UDP-alpha-D-glucuronate biosynthesis in Dietzia natronolimnaea

Class: Nucleotide-sugar biosynthesis. Proteins placed by automatic annotation (unreviewed entries).

Sub-pathway: UDP-alpha-D-glucuronate from UDP-alpha-D-glucose
Step 1 of 1: UDP-glucose 6-dehydrogenase (EC 1.1.1.22). Genes: CEY15_08605 (A0A2A2WQ97)
  UDP-alpha-D-glucose + 2 NAD(+) + H2O = UDP-alpha-D-glucuronate + 2 NADH + 3 H(+) [RHEA:23596]
